AGORA2 Microvirga massiliensis JC119: Purine synthesis
Organism: Microvirga massiliensis JC119
11 reactions and 12 genes.
Reactions are grouped by the subsystem they have in other AGORA2 strains.

1. adenylsuccinate lyase (ADSL1r), EC 4.3.2.2
   N6-(1,2-Dicarboxyethyl)-AMP <-> AMP + Fumarate  (cytoplasm)
   Genes: BN1233_RS35400

2. adenylosuccinate lyase (ADSL2r), EC 4.3.2.2
   (S)-2-[5-Amino-1-(5-phospho-D-ribosyl)imidazole-4-carboxamido]succinate <-> 5-Amino-1-(5-Phospho-D-ribosyl)imidazole-4-carboxamide + Fumarate  (cytoplasm)
   Genes: BN1233_RS35400

3. Phosphoribosylaminoimidazolecarboxamide Formyltransferase (AICART), EC 2.1.2.3
   10-Formyltetrahydrofolate + 5-Amino-1-(5-Phospho-D-ribosyl)imidazole-4-carboxamide <-> 5-Formamido-1-(5-phospho-D-ribosyl)imidazole-4-carboxamide + 5,6,7,8-Tetrahydrofolate  (cytoplasm)
   Genes: BN1233_RS02030 and BN1233_RS02030

4. IMP Cyclohydrolase (IMPC), EC 2.1.2.3, 3.5.4.10
   H2O + IMP <-> 5-Formamido-1-(5-phospho-D-ribosyl)imidazole-4-carboxamide  (cytoplasm)
   Genes: BN1233_RS02030 and BN1233_RS02030

5. Glutamine Phosphoribosyldiphosphate Amidotransferase (GLUPRT), EC 2.4.2.14
   L-glutamine + H2O + 5-Phospho-alpha-D-ribose 1-diphosphate -> L-glutamate + Diphosphate + 5-Phospho-beta-D-ribosylamine  (cytoplasm)
   Genes: BN1233_RS11730

6. phosphoribosylglycinamide synthetase (PRAGS), EC 6.3.4.13
   ATP + Glycine + 5-Phospho-beta-D-ribosylamine -> ADP + N1-(5-Phospho-D-ribosyl)glycinamide + H+ + phosphate  (cytoplasm)
   Genes: BN1233_RS25675

7. phosphoribosylglycinamide formyltransferase, irreversible (GARFTi), EC 2.1.2.2
   10-Formyltetrahydrofolate + N1-(5-Phospho-D-ribosyl)glycinamide -> N2-Formyl-N1-(5-phospho-D-ribosyl)glycinamide + H+ + 5,6,7,8-Tetrahydrofolate  (cytoplasm)
   Genes: BN1233_RS10845

8. Phosphoribosylformylglycinamidine Synthase (PRFGS), EC 6.3.5.3
   ATP + N2-Formyl-N1-(5-phospho-D-ribosyl)glycinamide + L-glutamine + H2O -> ADP + 2-(Formamido)-N1-(5-phospho-D-ribosyl)acetamidine + L-glutamate + H+ + phosphate  (cytoplasm)
   Genes: BN1233_RS32285 and BN1233_RS32275 and BN1233_RS32280

9. phosphoribosylaminoimidazole synthase (PRAIS), EC 6.3.3.1
   ATP + 2-(Formamido)-N1-(5-phospho-D-ribosyl)acetamidine -> ADP + 5-amino-1-(5-phospho-D-ribosyl)imidazole + 2 H+ + phosphate  (cytoplasm)
   Genes: BN1233_RS10840

10. Phosphoribosylaminoimidazole carboxylase (AIRC4), EC 4.1.1.21
   5-amino-1-(5-phospho-D-ribosyl)imidazole + ATP + Bicarbonate -> 5-amino-1-(5-phospho-D-ribosyl)imidazole-4-carboxylate + ADP + H+ + phosphate  (cytoplasm)
   Genes: BN1233_RS06140 and BN1233_RS06135

11. phosphoribosylaminoimidazolesuccinocarboxamide synthase (PRASCSi), EC 6.3.2.6
   5-amino-1-(5-phospho-D-ribosyl)imidazole-4-carboxylate + L-aspartate + ATP -> (S)-2-[5-Amino-1-(5-phospho-D-ribosyl)imidazole-4-carboxamido]succinate + ADP + H+ + phosphate  (cytoplasm)
   Genes: BN1233_RS32295